Organism: Sphingomonas ginsenosidivorax. Proteins placed by automatic annotation (unreviewed entries).

Sub-pathway: (S)-dihydroorotate from bicarbonate
Step 1 of 3: carbamoyl-phosphate synthase (glutamine-hydrolyzing) (EC 6.3.5.5); glutaminase (EC 3.5.1.2). Genes: carA (FSB78_09295, A0A5C6UGF0)
  hydrogencarbonate + L-glutamine + 2 ATP + H2O = carbamoyl phosphate + L-glutamate + 2 ADP + phosphate + 2 H(+) [RHEA:18633]
  L-glutamine + H2O = L-glutamate + NH4(+) [RHEA:15889]
Step 1 of 3: carbamoyl-phosphate synthase (glutamine-hydrolyzing) (EC 6.3.5.5); carbamoyl-phosphate synthase (ammonia) (EC 6.3.4.16). Genes: carB (FSB78_09285, A0A5C6UED3)
  hydrogencarbonate + L-glutamine + 2 ATP + H2O = carbamoyl phosphate + L-glutamate + 2 ADP + phosphate + 2 H(+) [RHEA:18633]
  hydrogencarbonate + NH4(+) + 2 ATP = carbamoyl phosphate + 2 ADP + phosphate + 2 H(+) [RHEA:18029]
Step 2 of 3: aspartate carbamoyltransferase (EC 2.1.3.2). Genes: pyrB (FSB78_05245, A0A5C6UCM8)
  carbamoyl phosphate + L-aspartate = N-carbamoyl-L-aspartate + phosphate + H(+) [RHEA:20013]
Step 3 of 3: dihydroorotase (EC 3.5.2.3). Genes: pyrC (FSB78_15250, A0A5C6UIU7)
  (S)-dihydroorotate + H2O = N-carbamoyl-L-aspartate + H(+) [RHEA:24296]

Sub-pathway: orotate from (S)-dihydroorotate (quinone route)
Step 1 of 1: dihydroorotate dehydrogenase (quinone) (EC 1.3.5.2). Genes: pyrD (FSB78_12015, A0A5C6UFN0)
  (S)-dihydroorotate + a quinone = orotate + a quinol [RHEA:30187]

Sub-pathway: UMP from orotate
Step 1 of 2: orotate phosphoribosyltransferase (EC 2.4.2.10). Genes: pyrE (FSB78_14685, A0A5C6UKJ5)
  orotidine 5'-phosphate + diphosphate = orotate + 5-phospho-alpha-D-ribose 1-diphosphate [RHEA:10380]
Step 2 of 2: orotidine-5'-phosphate decarboxylase (EC 4.1.1.23). Genes: pyrF (FSB78_08630, A0A5C6UNT7)
  orotidine 5'-phosphate + H(+) = UMP + CO2 [RHEA:11596]

Pathway: UMP biosynthesis via de novo pathway (pyrimidine metabolism) in Sphingomonas ginsenosidivorax.
